RNA polymerase - Streptomyces gobiensis
KEGG pathway sgob03020
Organism: Streptomyces gobiensis (Prokaryotes > Bacteria > Actinomycetota > Streptomyces)
Genes are placed on KEGG's reference pathway by orthology. The organism may not use every step.
Class: Genetic Information Processing > Transcription

[Genes]
- rpoB (test1122_16195): DNA-directed RNA polymerase subunit beta [K03043; EC 2.7.7.6]
- test1122_16200: DNA-directed RNA polymerase subunit beta' [K03046; EC 2.7.7.6]
- test1122_16385: DNA-directed RNA polymerase subunit alpha [K03040; EC 2.7.7.6]
- rpoZ (test1122_00555): DNA-directed RNA polymerase subunit omega [K03060; EC 2.7.7.6]
